Pathway: Fructose and mannose metabolism - Mycobacterium haemophilum
KEGG pathway mhad00051
Organism: Mycobacterium haemophilum (Prokaryotes > Bacteria > Actinomycetota > Mycobacterium)
Genes are placed on KEGG's reference pathway by orthology. The organism may not use every step.
Class: Metabolism > Carbohydrate metabolism

GDP-Man biosynthesis, Fru-6P => GDP-Man (module M01000, complete in this genome)
Step 1: D-Fructose 6-phosphate <=> D-Mannose 6-phosphate. D-Mannose 6-phosphate <=> D-Fructose 6-phosphate (R00772, EC 5.3.1.8). Catalysed by mannose-6-phosphate isomerase: B586_17460.
Step 2: D-Mannose 6-phosphate <=> D-Mannose 1-phosphate (R01818, EC 5.4.2.8). Catalysed by phosphomannomutase: manB (B586_17470), B586_17765.
Step 3: D-Mannose 1-phosphate => GDP-mannose. GTP + D-Mannose 1-phosphate <=> Diphosphate + GDP-mannose (R00885, EC 2.7.7.13). Catalysed by mannose-1-phosphate guanylyltransferase: B586_17515.

Further reactions
- D-Fructose => D-Fructose 6-phosphate. ATP + D-Fructose <=> ADP + D-Fructose 6-phosphate (R00760, EC 2.7.1.4). Catalysed by fructokinase: B586_06190.
- D-Fructose 6-phosphate => D-Fructose 1,6-bisphosphate. ATP + D-Fructose 6-phosphate <=> ADP + D-Fructose 1,6-bisphosphate (R00756, EC 2.7.1.11). Catalysed by 6-phosphofructokinase 2: B586_16680; ATP-dependent phosphofructokinase / diphosphate-dependent phosphofructokinase: B586_15730.
- D-Fructose 1,6-bisphosphate => D-Fructose 6-phosphate. D-Fructose 1,6-bisphosphate + H2O <=> D-Fructose 6-phosphate + Orthophosphate (R00762, EC 3.1.3.11). Catalysed by fructose-1,6-bisphosphatase II: B586_07075; fructose-bisphosphatase: B586_17165.
- D-Fructose 6-phosphate <=> D-Fructose 1,6-bisphosphate. Diphosphate + D-Fructose 6-phosphate <=> Orthophosphate + D-Fructose 1,6-bisphosphate (R00764, EC 2.7.1.90). Catalysed by ATP-dependent phosphofructokinase / diphosphate-dependent phosphofructokinase: B586_15730.
- D-Fructose 1,6-bisphosphate <=> D-Glyceraldehyde 3-phosphate. D-Fructose 1,6-bisphosphate <=> Glycerone phosphate + D-Glyceraldehyde 3-phosphate (R01068, EC 4.1.2.13). Catalysed by fructose-bisphosphate aldolase, class II: B586_00440.
- D-Glyceraldehyde 3-phosphate <=> Glycerone phosphate (R01015, EC 5.3.1.1). Catalysed by triosephosphate isomerase (TIM): B586_13370.
- D-Fructose 1-phosphate <=> Glycerone phosphate + D-Glyceraldehyde (R02568, EC 4.1.2.13). Catalysed by fructose-bisphosphate aldolase, class II: B586_00440.
- L-Fuculose 1-phosphate => (S)-Lactaldehyde + Glycerone phosphate. L-Fuculose 1-phosphate <=> Glycerone phosphate + (S)-Lactaldehyde (R02262, EC 4.1.2.17). Catalysed by L-fuculose-phosphate aldolase: B586_18590.
- D-Allose 6-phosphate <=> D-Allulose 6-phosphate (R09030, EC 5.3.1.6). Catalysed by ribose 5-phosphate isomerase B: B586_08800.

Compounds on the reference map, across all species
D-Fructose 6-phosphate; D-Fructose; GDP-mannose; Glycerone phosphate; D-Glyceraldehyde 3-phosphate; D-Mannose; (S)-Lactate; L-Sorbose; alpha-D-Glucose; D-Mannose 6-phosphate; GDP-L-fucose; D-Fructose 1,6-bisphosphate; Mannitol; (S)-Lactaldehyde; Mannan; L-Rhamnose; D-Glyceraldehyde; D-Mannose 1-phosphate; D-Mannitol 1-phosphate; beta-D-Fructose 2,6-bisphosphate; D-Sorbitol; L-Rhamnulose; GDP-D-mannuronate; L-Fucose; D-Fructose 1-phosphate; Sorbitol 6-phosphate; L-Fuculose 1-phosphate; L-Rhamnulose 1-phosphate; GDP-4-dehydro-6-deoxy-D-mannose; Fructan; D-Allose; L-Fuconate; L-Fuculose; (Alginate)n; L-Rhamnonate; L-Rhamnofuranose; 1,4-beta-D-Mannan; Sorbose 1-phosphate; D-Allose 6-phosphate; GDP-6-deoxy-D-talose; L-Fucose 1-phosphate; L-Rhamnono-1,4-lactone; GDP-6-deoxy-D-mannose; beta-D-Fructose 2-phosphate; 2-Dehydro-3-deoxy-L-fuconate; 2-Dehydro-3-deoxy-L-rhamnonate; (beta-D-Mannuronate)n; Oligouronide with 4-deoxy-alpha-L-erythro-hex-4-enopyranuronosyl group; ADP-mannose; 2-(alpha-D-Mannosyl)-3-phosphoglycerate; 2-O-(alpha-D-Mannosyl)-D-glycerate; L-Fucono-1,5-lactone; D-Allulose 6-phosphate; 2,4-Diketo-3-deoxy-L-fuconate; beta-L-Fucopyranose

Modules complete in this genome
- GDP-Man biosynthesis, Fru-6P => GDP-Man (M01000)

Related pathways
- Glycolysis / Gluconeogenesis; Galactose metabolism; Ascorbate and aldarate metabolism; Amino sugar and nucleotide sugar metabolism; Pyruvate metabolism
